Polypeptide chain elongation in Neisseria iguanae

Class: Protein biosynthesis. Proteins placed by automatic annotation (unreviewed entries).

Other members. Genes: efp (C7N83_00730, A0A2P7U3C9)
